One subsystem of EMBL GEMs Chitinophaga niabensis DSM 24787, a genome-scale metabolic model of Chitinophaga niabensis DSM 24787: 18 reactions and 10 genes.
The model file names no subsystems; reactions are grouped by the subsystem or pathway that their identifiers have in BiGG, VMH, KEGG or MetaCyc, so a group may be only a fragment of its pathway.

1. Ketogluconate transport via diffusion  extracellular to periplasm
   2-Dehydro-D-gluconate [extracellular space] ⇌ 2-Dehydro-D-gluconate [periplasm]

2. 4-hydroxybenzaldehyde transport via diffusion (extracellular to periplasm)
   4-Hydroxybenzaldehyde [extracellular space] ⇌ 4-Hydroxybenzaldehyde [periplasm]
   Genes: WP_074239024.1 or WP_074241794.1

3. 4-Hydroxybenzoate transport (extracellular)
   4-Hydroxybenzoate [extracellular space] ⇌ 4-Hydroxybenzoate [periplasm]
   Genes: WP_074239024.1 or WP_074241794.1

4. Arsenate transporter (extracellular to periplasm)
   Arsenate [extracellular space] ⇌ Arsenate [periplasm]
   Genes: WP_074239024.1 or WP_074241794.1

5. Butanol transport via diffusion (extracellular to periplasm)
   Butanol [extracellular space] ⇌ Butanol [periplasm]
   Genes: WP_074239024.1 or WP_074241794.1

6. Benzyl alcohol transport via diffusion (extraorganism to periplasm)
   Benzyl alcohol [periplasm] ⇌ Benzyl alcohol [extracellular space]
   Genes: WP_074239024.1 or WP_074241794.1

7. CHOLS LPAREN ex RPAREN
   Choline sulfate [extracellular space] ⇌ Choline sulfate [periplasm]
   Genes: WP_074237187.1

8. Fe-enterobactin transport via ton system (extracellular)
   Fe-enterobactin [extracellular space] + H+ [periplasm] → H+ [cytosol] + Fe-enterobactin [periplasm]

9. Guanine transport via diffusion (extracellular to periplasm)
   Guanine [extracellular space] ⇌ Guanine [periplasm]
   Genes: WP_074239024.1 or WP_074241794.1

10. 4-hydroxyphenylacetate transport via diffusion (extracellular to periplasm)
   4-Hydroxyphenylacetate [extracellular space] ⇌ 4-Hydroxyphenylacetate [periplasm]
   Genes: WP_074240911.1

11. Isobutyrate transport via diffusion (extracellular to periplasm)
   Isobutyrate [extracellular space] ⇌ Isobutyrate [periplasm]
   Genes: WP_074239024.1 or WP_074241794.1

12. KDO(2)-lipid IV A transport via vector (periplasm to extracellular)
   KDO(2)-lipid IV(A) [periplasm] → KDO(2)-lipid IV(A) [extracellular space]

13. Salmochelin S4 Fe III transport via ton system extracellular
   H+ [periplasm] + Salmochelin-S4-Fe-III [extracellular space] → H+ [cytosol] + Salmochelin-S4-Fe-III [periplasm]

14. Toluene  outer membrane porin transport
   Toluene [extracellular space] ⇌ Toluene [periplasm]
   Genes: WP_074239024.1 or WP_074241794.1

15. Novobiocin transport via diffusion (extracellular to periplasm)
   Novobiocin [extracellular space] ⇌ Novobiocin [periplasm]
   Genes: none (spontaneous)

16. Novobiocin transport via TolC system
   H+ [periplasm] + Novobiocin [periplasm] → H+ [cytosol] + Novobiocin [extracellular space]
   Genes: (WP_074239209.1 and WP_074242496.1 and WP_084185831.1) or (WP_074242496.1 and WP_074242523.1 and WP_084185832.1) or (WP_074242496.1 and WP_084185443.1 and WP_084185832.1) or (WP_074242496.1 and WP_084185831.1 and WP_084185832.1)

17. Rifampin transport via diffusion (extracellular to periplasm)
   Rifampin [extracellular space] ⇌ Rifampin [periplasm]
   Genes: none (spontaneous)

18. Rifampin transport via TolC system
   H+ [periplasm] + Rifampin [periplasm] → H+ [cytosol] + Rifampin [extracellular space]
   Genes: (WP_074239209.1 and WP_074242496.1 and WP_084185831.1) or (WP_074242496.1 and WP_074242523.1 and WP_084185832.1) or (WP_074242496.1 and WP_084185443.1 and WP_084185832.1) or (WP_074242496.1 and WP_084185831.1 and WP_084185832.1)

Subsystem: Transport, Outer Membrane